# Acylcarnitine 7-hydroxyhexadecanedioylcarnitine (SMP0124297, PW125753)

Organism: Homo sapiens
Category: Metabolite Pathway / Metabolic

## Description
7-hydroxyhexadecanedioylcarnitine is an acylcarnitine. The general role of acylcarnitines is to transport acyl-groups, organic acids and fatty acids, from the cytoplasm into the mitochondria so that they can be broken down to produce energy. As part of this process, 7-hydroxyhexadecanedioic acid is first transported into the cell via the long-chain fatty acid transport protein 1 (FATP1). Once inside the cell it undergoes a reaction to form an acyl-CoA derivative called 7-hydroxyhexadecanedioyl-CoA. This reaction is facilitated by the long-chain fatty-acid CoA ligase 1 protein, which adds a CoA moiety to appropriate acyl groups. Many acyl-CoA groups will then further react with other zwitterionic compounds such as carnitine (to form acylcarnitines) and amino acids (to form acyl amides). The carnitine needed to form acylcarnitines inside the cell is transported into the cell by the organic cation/carnitine transporter 2. In forming an acylcarnitine derivative, 7-hydroxyhexadecanedioyl-CoA reacts with L-carnitine to form 7-hydroxyhexadecanedioylcarnitine. This reaction is catalyzed by carnitine O-palmitoyltransferase. This enzyme resides in the mitochondrial outer membrane. While this reaction takes place, the 7-hydroxyhexadecanedioylcarnitine is moved into the mitochondrial intermembrane space. Following the reaction, the newly synthesized acylcarnitine is transported into the mitochondrial matrix by a mitochondrial carnitine/acylcarnitine carrier protein found in the mitochondrial inner membrane. Once in the matrix, 7-hydroxyhexadecanedioylcarnitine can react with the carnitine O-palmitoyltransferase 2 enzyme found in the mitochondrial inner membrane to once again form 7-hydroxyhexadecanedioyl-CoA and L-carnitine. 7-hydroxyhexadecanedioyl-CoA then enters into the mitochondrial beta-oxidation pathway to form aceytl-CoA. Acetyl-CoA can go on to enter the TCA cycle, or it can react with L-carnitine to form L-acetylcarnitine in a reaction catalyzed by Carnitine O-acetyltransferase. This reaction can occur in both directions, and L-acetylcarnitine and CoA can react to form acetyl-CoA and L-carnitine in certain circumstances. Finally, acetyl-CoA in the cytosol can be catalyzed by acetyl-CoA carboxylase 1 to form malonyl-CoA, which inhibits the action of carnitine O-palmitoyltransferase 1, thereby preventing 7-hydroxyhexadecanedioylcarnitine from forming and thereby preventing it from being transported into the mitochondria.

## Reactions among these elements
1. Malonyl-CoA => Acetyl-CoA + Carbon dioxide; enzyme: Malonyl-CoA decarboxylase, mitochondrial (MLYCD)
2. Acetyl-CoA + L-Carnitine <=> L-Acetylcarnitine + Coenzyme A; enzyme: Carnitine O-acetyltransferase (CRAT)
3. L-Acetylcarnitine + L-Carnitine => Acetyl-CoA + Coenzyme A; enzyme: Carnitine O-acetyltransferase (CRAT)
4. Acetyl-CoA => Malonyl-CoA; enzyme: Acetyl-CoA carboxylase 1 (ACACA)

## Proteins
Carnitine O-palmitoyltransferase 1, liver isoform (CPT1A, P50416); Long-chain fatty acid transport protein 1 (SLC27A1, Q6PCB7); Mitochondrial carnitine/acylcarnitine carrier protein (SLC25A20, O43772); Long-chain-fatty-acid--CoA ligase 1 (ACSL1, P33121); Acetyl-CoA carboxylase 1 (ACACA, Q13085); Malonyl-CoA decarboxylase, mitochondrial (MLYCD, O95822); Carnitine O-palmitoyltransferase 2, mitochondrial (CPT2, P23786); Carnitine O-acetyltransferase (CRAT, P43155); Transporter

## Genes in the diagram
SLC22A5

## Compounds and other labels in the diagram
Acetyl-CoA; Adenosine monophosphate; Adenosine triphosphate; Biotin; Carbon dioxide; Coenzyme A; Fatty Acids; L-Acetylcarnitine; L-Carnitine; Magnesium; Malonyl-CoA; Manganese; Pyrophosphate

## References
PMID 1607358, PMID 8584017, PMID 14702039, PMID 12189492, PMID 7892212